thiamine salvage III

Organism: Zea mays B97
Source: MaizeGDB_E2P2_B97 E2P2 pathway table (computationally predicted pathway/genome database)

Reactions in order:
1. thiamine + ATP => H+ + thiamine diphosphate + AMP (EC 2.7.6.2; THIAMIN-PYROPHOSPHOKINASE-RXN)
   enzyme: thiamine diphosphokinase, encoded by Zm00018ab135870, Zm00018ab146960, Zm00018ab299120, Zm00018ab324580

Genes (4): Zm00018ab135870, Zm00018ab146960, Zm00018ab299120, Zm00018ab324580

Identifier: PWY-6898
Synonyms: thiamin salvage III
Pathway class: Thiamine Diphosphate Salvage
Evidence in the reference record: computational
